1-deoxy-D-xylulose 5-phosphate biosynthesis in Holdemanella porci

Class: Metabolic intermediate biosynthesis. Proteins placed by automatic annotation (unreviewed entries).

Sub-pathway: 1-deoxy-D-xylulose 5-phosphate from D-glyceraldehyde 3-phosphate and pyruvate
Step 1 of 1: 1-deoxy-D-xylulose-5-phosphate synthase (EC 2.2.1.7). Genes: dxs (FYJ55_00940, A0A6N7UZM1)
  D-glyceraldehyde 3-phosphate + pyruvate + H(+) = 1-deoxy-D-xylulose 5-phosphate + CO2 [RHEA:12605]
